Phosphatidylinositol phosphate biosynthesis in Mycobacterium novum

Class: Phospholipid metabolism. Proteins placed by automatic annotation (unreviewed entries).

Member. Genes: pgsA (MNVM_36550, A0A7I7JTG1)
  a CDP-1,2-diacyl-sn-glycerol + 1D-myo-inositol 3-phosphate = a 1,2-diacyl-sn-glycero-3-phospho-(1D-myo-inositol-3-phosphate) + CMP + H(+) [RHEA:60504]
  1,2-di-(9Z-octadecenoyl)-sn-glycero-3-cytidine-5'-diphosphate + 1D-myo-inositol 3-phosphate = 1,2-di-(9Z-octadecenoyl)-sn-glycero-3-phospho-(1D-myo-inositol-3-phosphate) + CMP + H(+) [RHEA:61216]
